Organism: Alteromonas portus. Proteins placed by automatic annotation (unreviewed entries).

Sub-pathway: L-threonine from L-aspartate
Step 1 of 5: aspartate kinase (EC 2.7.2.4). Genes: lysC (E5672_00880, A0A4U0ZF45)
  L-aspartate + ATP = 4-phospho-L-aspartate + ADP [RHEA:23776]
Step 1 of 5: aspartate kinase (EC 2.7.2.4); homoserine dehydrogenase (EC 1.1.1.3). Genes: thrA (E5672_09315, A0A4U0ZGX6)
  L-aspartate + ATP = 4-phospho-L-aspartate + ADP [RHEA:23776]
  L-homoserine + NAD(+) = L-aspartate 4-semialdehyde + NADH + H(+) [RHEA:15757]
  L-homoserine + NADP(+) = L-aspartate 4-semialdehyde + NADPH + H(+) [RHEA:15761]
Step 2 of 5: aspartate-semialdehyde dehydrogenase (EC 1.2.1.11). Genes: asd (E5672_14920, A0A4U0ZCN9), asd (E5672_03625, A0A4V5NNT8)
  L-aspartate 4-semialdehyde + phosphate + NADP(+) = 4-phospho-L-aspartate + NADPH + H(+) [RHEA:24284]
Step 4 of 5: homoserine kinase (EC 2.7.1.39). Genes: thrB (E5672_09320, A0A4V6WLX2)
  L-homoserine + ATP = O-phospho-L-homoserine + ADP + H(+) [RHEA:13985]
Step 5 of 5: threonine synthase (EC 4.2.3.1). Genes: thrC (E5672_09325, A0A4U0ZF27)
  O-phospho-L-homoserine + H2O = L-threonine + phosphate [RHEA:10840]

Pathway: L-threonine biosynthesis (amino-acid biosynthesis) in Alteromonas portus.
